# Enterobacter hormaechei C4

Carbohydrate-active enzymes of this genome, by CAZy family (locus or protein name [GenBank protein]).
Taxonomy ID: 158836
Lineage: cellular organisms; Bacteria; Pseudomonadati; Pseudomonadota; Gammaproteobacteria; Enterobacterales; Enterobacteriaceae; Enterobacter; Enterobacter cloacae complex
Glycoside Hydrolases (GH) in 74 proteins; GlycosylTransferases (GT) in 46 proteins; Polysaccharide Lyases (PL) in 1 proteins; Carbohydrate Esterases (CE) in 6 proteins; Auxiliary Activitys (AA) in 1 proteins; Carbohydrate-Binding Modules (CBM) in 13 proteins

GH1 (5): FR758_07035 [QFH99835.1]; FR758_00265 [QFH98593.1]; FR758_18295 [QFI01913.1]; FR758_17480 [QFI01760.1]; FR758_15690 [QFI01437.1]
GH2 (2): FR758_05145 [QFH99492.1]; FR758_15530 (EbgA) [QFI01407.1]
GH3 (3): FR758_14460 (BglX) [QFI01210.1]; FR758_08490 (NagZ) [QFI00104.1]; FR758_09300 [QFI00256.1]
GH4 (4): FR758_04895 [QFH99444.1]; FR758_00100 [QFH98562.1]; FR758_08950 [QFI00193.1]; FR758_15885 [QFI01476.1]
GH5 (1): FR758_02840 [QFH99061.1]
GH8 (1): FR758_21450 (BcsZ) [QFI02879.1]
GH13 (6): FR758_02585 (TreC) [QFH99016.1]; FR758_13280 (AmyA) [QFI00991.1]; FR758_10995 (TreY) [QFI00566.1]; FR758_11690 [QFI00694.1]; FR758_21610 [QFI02516.1]; FR758_18150 [QFI01886.1]
GH18 (1): FR758_08760 [QFI00155.1]
GH19 (1): FR758_16200 [QFI01532.1]
GH19+CBM73 (1): FR758_07375 [QFH99901.1]
GH20 (1): FR758_02605 [QFH99020.1]
GH23 (5): FR758_03300 (SltY) [QFH99148.1]; FR758_12470 (EmtA) [QFI00841.1]; FR758_07370 (IagB) [QFH99900.1]; FR758_16020 (MltF) [QFI01502.1]; FR758_18640 (MltC) [QFI02855.1]
GH23+CBM50+CBM50 (1): FR758_04355 (MltD) [QFH99345.1]
GH24 (2): FR758_09170 [QFI00232.1]; FR758_21385 (fragment) [QFI02479.1]
GH28 (1): FR758_10940 [QFI00556.1]
GH31 (4): FR758_07060 [QFH99840.1]; FR758_08710 [QFI00145.1]; FR758_00560 (YicI) [QFH98647.1]; FR758_22305 [QFI02647.1]
GH32 (1): FR758_11095 [QFI00583.1]
GH36 (2): FR758_22170 [QFI02620.1]; FR758_19655 [QFI02158.1]
GH37 (2): FR758_12455 [QFI00838.1]; FR758_21370 (TreF) [QFI02476.1]
GH38 (2): FR758_02565 [QFH99012.1]; FR758_06525 (MngB) [QFH99743.1]
GH43 (1): FR758_03835 [QFH99251.1]
GH43+CBM91 (1): FR758_02685 [QFH99034.1]
GH63 (1): FR758_15550 [QFI01411.1]
GH65 (1): FR758_11655 [QFI00687.1]
GH73 (3): FR758_08355 (FlgJ) [QFI00080.1]; FR758_21605 [QFI02515.1]; FR758_16885 (FlgJ) [QFI01652.1]
GH77 (1): FR758_20915 (MalQ) [QFI02390.1]
GH88 (1): FR758_18890 [QFI02020.1]
GH102 (1): FR758_17875 (MltA) [QFI01835.1]
GH103 (1): FR758_17400 (MltB) [QFI01744.1]
GH105 (1): FR758_12950 [QFI02803.1]
GH108 (1): FR758_12305 (TssI) [QFI00810.1]
GH127 (1): FR758_21680 [QFI02530.1]
GH154 (1): FR758_18900 [QFI02022.1]
GH186 (2): FR758_08200 (MdoG) [QFI00051.1]; FR758_10660 [QFI00508.1]
GHnc (5): FR758_13670 [QFI01064.1]; FR758_17705 [QFI01803.1]; FR758_23840 (fragment) [QFI03163.1]; FR758_23225 [QFI02984.1]; FR758_08440 (YceG) [QFI00096.1]
GT1 (1): FR758_07015 [QFH99831.1]
GT2 (13): FR758_00745 [QFH98681.1]; FR758_00705 [QFH98673.1]; FR758_08205 (MdoH) [QFI00052.1]; FR758_00790 [QFH98689.1]; FR758_14130 (WcaE) [QFI01147.1]; FR758_14150 (WcaA) [QFI01151.1]; FR758_00715 [QFH98675.1]; FR758_05525 [QFH99563.1]; FR758_16785 [QFI01632.1]; FR758_21215 [QFI02446.1]; FR758_21460 (BcsA) [QFI02493.1]; FR758_18750 (PgaC) [QFI01992.1]; FR758_21290 (ArnC) [QFI02878.1]
GT4 (9): FR758_14040 [QFI01130.1]; FR758_14030 [QFI01128.1]; FR758_00720 [QFH98676.1]; FR758_00785 [QFH98688.1]; FR758_14025 [QFI01127.1]; FR758_14075 (WcaL) [QFI01137.1]; FR758_14105 (WcaI) [QFI01143.1]; FR758_14045 [QFI01131.1]; FR758_00725 [QFH98677.1]
GT5 (1): FR758_20955 (GlgA) [QFI02875.1]
GT9 (3): FR758_00760 (RfaF) [QFH98684.1]; FR758_00730 (RfaQ) [QFH98678.1]; FR758_00755 (RfaC) [QFH98683.1]
GT17 (1): FR758_10150 [QFI00414.1]
GT19 (1): FR758_04205 (LpxB) [QFH99321.1]
GT20 (1): FR758_13070 (OtsA) [QFI00956.1]
GT26 (1): FR758_00910 (RffM) [QFH98712.1]
GT28 (1): FR758_03735 (MurG) [QFH99232.1]
GT30 (1): FR758_00710 [QFH98674.1]
GT35 (2): FR758_20950 [QFI02397.1]; FR758_20920 (MalP) [QFI02391.1]
GT51 (4): FR758_04030 (MrcB) [QFH99286.1]; FR758_15870 (PbpC) [QFI01473.1]; FR758_20825 (MrcA) [QFI02373.1]; FR758_19980 (MtgA) [QFI02217.1]
GT56 (1): FR758_00900 [QFH98710.1]
GT83 (1): FR758_21275 (ArnT) [QFI02458.1]
GT119 (2): FR758_03730 (FtsW) [QFH99231.1]; FR758_06145 (MrdB) [QFH99679.1]
GT120 (1): FR758_00905 (WzyE) [QFH98711.1]
GT121 (1): FR758_00740 [QFH98680.1]
GTnc (1): FR758_14140 (WcaC) [QFI01149.1]
PL22 (1): FR758_18080 [QFI01872.1]
CE4+GH153 (1): FR758_18745 (PgaB) [QFI01991.1]
CE8 (1): FR758_06700 [QFH99771.1]
CE9 (2): FR758_06310 (NagA) [QFH99704.1]; FR758_19630 (NagA) [QFI02153.1]
CE11 (1): FR758_03765 (LpxC) [QFH99238.1]
CEnc (1): FR758_08955 (ChbG) [QFI00194.1]
AA10+CBM73 (1): FR758_02610 (GbpA) [QFH99021.1]
CBM34+GH13 (1): FR758_04765 (MalZ) [QFH99418.1]
CBM48+GH13 (3): FR758_11000 (TreZ) [QFI00567.1]; FR758_10990 (GlgX) [QFI00565.1]; FR758_20965 (GlgX) [QFI02399.1]
CBM50 (4): FR758_12860 (MepM) [QFI00915.1]; FR758_18230 [QFI01901.1]; FR758_18885 (LysM) [QFI02019.1]; FR758_17620 (NlpD) [QFI01787.1]
CBMnc+GH13 (1): FR758_20970 (GlgB) [QFI02400.1]